# RNA processing > RNA 3'-end processing > mRNA polyadenylation > Cleavage Stimulatory Factor (CstF) complex > component ESP1

Organism: Glycine max
Source: MapMan bin assignment (PLAZA 5.0)

Genes assigned to this bin (3):
- LOC100801770 (cleavage stimulating factor 64)
- LOC100811481 (cleavage stimulating factor 64)
- LOC548018 (proline-rich protein precursor)

Identifier: 16.3.1.3.4
Parent bin: RNA processing > RNA 3'-end processing > mRNA polyadenylation > Cleavage Stimulatory Factor (CstF) complex
